Organism: Thermodesulfobium narugense DSM 14796. Proteins placed by automatic annotation (unreviewed entries).

Sub-pathway: 2-hydroxy-3-oxobutyl phosphate from D-ribulose 5-phosphate
Step 1 of 1: 3,4-dihydroxy-2-butanone-4-phosphate synthase (EC 4.1.99.12); GTP cyclohydrolase II (EC 3.5.4.25). Genes: ribBA (Thena_1542, M1E9E8)
  D-ribulose 5-phosphate = (2S)-2-hydroxy-3-oxobutyl phosphate + formate + H(+) [RHEA:18457]
  GTP + 4 H2O = 2,5-diamino-6-hydroxy-4-(5-phosphoribosylamino)-pyrimidine + formate + 2 phosphate + 3 H(+) [RHEA:23704]

Sub-pathway: 5-amino-6-(D-ribitylamino)uracil from GTP
Step 2 of 4: diaminohydroxyphosphoribosylaminopyrimidine deaminase (EC 3.5.4.26); 5-amino-6-(5-phosphoribosylamino)uracil reductase (EC 1.1.1.193). Genes: Thena_1001 (M1E7V0)
  2,5-diamino-6-hydroxy-4-(5-phosphoribosylamino)-pyrimidine + H2O + H(+) = 5-amino-6-(5-phospho-D-ribosylamino)uracil + NH4(+) [RHEA:21868]
  5-amino-6-(5-phospho-D-ribitylamino)uracil + NADP(+) = 5-amino-6-(5-phospho-D-ribosylamino)uracil + NADPH + H(+) [RHEA:17845]

Sub-pathway: riboflavin from 2-hydroxy-3-oxobutyl phosphate and 5-amino-6-(D-ribitylamino)uracil
Step 1 of 2: 6,7-dimethyl-8-ribityllumazine synthase (EC 2.5.1.78). Genes: ribH (Thena_1543, M1E8U1)
  (2S)-2-hydroxy-3-oxobutyl phosphate + 5-amino-6-(D-ribitylamino)uracil = 6,7-dimethyl-8-(1-D-ribityl)lumazine + phosphate + 2 H2O + H(+) [RHEA:26152]

Pathway: riboflavin biosynthesis (cofactor biosynthesis) in Thermodesulfobium narugense DSM 14796.
